Organism: Atopobium oral taxon 416 W9116, genome GCF_018128285.1 (Actinomycetota); 1 of 2 orthologous groups of one pathway present.

- AdhE, Succinate-semialdehyde dehydrogenase (COG1012; EC 1.2.1.16): J4859_RS04190 (WP_212333120.1, 494 aa), J4859_RS07850 (WP_212334968.1, 873 aa)
  (1) succinate semialdehyde + NADP(+) + H2O = succinate + NADPH + 2 H(+). (2) succinate semialdehyde + NAD(+) + H2O = succinate + NADH + 2 H(+)
Not found in this genome: PutA (COG0506)

Pathway or system: Proline degradation.
